EMBL GEMs Pontibacter ummariensis NKM1: genome-scale metabolic model of Pontibacter ummariensis NKM1
Built automatically with CarveMe from the RefSeq genome (Machado et al. 2018, PMID 30192979).

The model has 1738 reactions, 1233 metabolites and 836 genes. Metabolites by compartment: cytosol 870, extracellular space 182, periplasm 181.
The model file names no subsystems; reactions are grouped by the subsystem or pathway that their identifiers have in BiGG, VMH, KEGG or MetaCyc, so a group may be only a fragment of its pathway.

Subsystems (reactions, genes):
- Exchange and demand reactions: 181, 0
- Glycerophospholipid metabolism: 123, 16
- Cofactor and Prosthetic Group Biosynthesis: 121, 116
- Cell Envelope Biosynthesis: 118, 46
- Alternate Carbon Metabolism: 108, 94
- Transport, Inner Membrane: 98, 34
- Nucleotide Salvage Pathway: 96, 65
- Transport, Outer Membrane Porin: 70, 6
- Transport: 59, 33
- Lipopolysaccharide Biosynthesis / Recycling: 57, 28
- Membrane Lipid Metabolism: 50, 23
- Transport, extracellular: 37, 31
- Inorganic Ion Transport and Metabolism: 33, 21
- Murein Recycling: 29, 20
- Arginine and proline metabolism: 28, 31
- Transport, Outer Membrane: 22, 10
- Purine and Pyrimidine Biosynthesis: 22, 23
- Glycolysis / Gluconeogenesis: 21, 30
- Methionine Metabolism: 20, 15
- Tyrosine, Tryptophan, and Phenylalanine Metabolism: 20, 26
- Valine, leucine, and isoleucine metabolism: 19, 16
- Reactions with no subsystem: 18, 14
- Amino acids and related molecules: 17, 11
- Lysine metabolism: 16, 8
- Oxidative Phosphorylation: 15, 34
- Histidine metabolism: 14, 12
- Cysteine Metabolism: 13, 19
- Threonine and Lysine Metabolism: 13, 17
- Murein Biosynthesis: 12, 8
- Citric Acid Cycle: 11, 14
- Nitrogen metabolism: 11, 7
- Folate Metabolism: 11, 10
- Glycine and Serine Metabolism: 11, 16
- Pentose phosphate pathway: 11, 15
- Aromatic Compound degradation: 9, 6
- Lipids: 7, 7
- Pyruvate metabolism: 7, 5
- Alanine and Aspartate Metabolism: 7, 13
- Mannan Metabolism: 7, 2
- Glutamate metabolism: 7, 9
- 4 hydroxyphenylacetate catabolism: 6, 2
- Tyrosine metabolism: 6, 3
- Carbohydrates and related molecules: 6, 4
- Xylan Metabolism: 6, 3
- Sulfur metabolism: 5, 4
- Glucan Metabolism: 5, 3
- Anaplerotic Reactions: 5, 6
- NAD Metabolism: 5, 3
- Butanoate metabolism: 4, 5
- Amino Acid Metabolism: 4, 4
- Methylglyoxal Metabolism: 4, 9
- Valine, leucine and isoleucine degradation: 4, 2
- Central Metabolism: 4, 8
- Glycine, serine, alanine, and threonine metabolism: 4, 3
- Riboflavin metabolism: 3, 3
- Vitamins and Cofactor Biosynthesis: 3, 3
- Nucleotides and nucleic acids: 3, 2
- Nucleotide Metabolism: 3, 3
- TCA cycle: 3, 5
- Starch metabolism: 3, 2
- Starch and sucrose metabolism: 3, 4
- Glycine, serine and threonine metabolism: 3, 0
- Pyrimidine metabolism: 3, 2
- Phosphate and sulfur: 3, 2
- Membrane bioenergetics: 3, 4
- Galactose metabolism: 3, 2
- Glyoxylate and dicarboxylate metabolism: 3, 5
- Fatty acid synthesis: 3, 2
- Fatty Acid Degradation: 2, 3
- Propanoate metabolism: 2, 3
- Nucleotides: 2, 3
- Glycerolipid metabolism: 2, 5
- Tryptophan metabolism: 2, 3
- cyanophycin metabolism: 2, 2
- Other Amino Acid Metabolism: 2, 2
- Folate biosynthesis: 2, 3
- Energy Metabolism: 2, 2
- Photosynthesis: 2, 1
- Glutathione metabolism: 2, 2
- Laminarine Metabolism: 2, 2
- Fructose and mannose metabolism: 2, 2
- Biomass and maintenance functions: 2, 3
- Gluconeogenesis: 2, 2
- Respiration: 2, 2
- Pentose and glucuronate interconversions: 2, 2
- Glycogen and sucrose metabolism: 2, 1
- Ubiquinone and other terpenoid-quinone biosynthesis: 1, 1
- Benzoate degradation: 1, 1
- Urea cycle and metabolism of amino groups: 1, 1
- Aminosugars metabolism: 1, 0
- Vitamins & Cofactor Biosynthesis: 1, 1
- Pyruvate Met: 1, 1
- IMP Biosynthesis: 1, 2
- Redox Metabolism: 1, 1
- Phenylalanine, tyrosine and tryptophan biosynthesis: 1, 2
- Transport, ABC system: 1, 0
- Alternate Carbon and Nitrogen source, Amines and Polyamines Metabolism: 1, 1
- Purine metabolism: 1, 1
- UTP/CTP de novo Synthesis: 1, 1
- Phenylacetyl-CoA pathway: 1, 3
- Tetrahydrobiopterin: 1, 1
- Cellulose Metabolism: 1, 1
- Fatty acid activation: 1, 2
- Fatty Acid Metabolism: 1, 0
- Glycolysis: 1, 2
- Putative Transporters: 1, 0
- One carbon pool by folate: 1, 2
- Membrane Metabolism: 1, 0
- Glyoxylate Metabolism: 1, 1
- Glycogen Metabolism: 1, 1
- Calvin cycle/Pentose phosphate pathway: 1, 1
- Citrate cycle (TCA cycle): 1, 1
- Fatty acid elongation: 1, 2
- Channel-type facilitator: 1, 5
- Respiratory chain: 1, 1
- Inositol phosphate metabolism: 1, 1
- 1 2 Propanediol Catabolism: 1, 0
- Nicotinate and nicotinamide metabolism: 1, 1
- Other: 1, 0
- Nitrite metabolism: 1, 1
- Aromatic Acid Breakdown: 1, 2
- Phenylalanine metabolism: 1, 7
- Homogentisate Pathway: 1, 1
- Vitamin B6 metabolism: 1, 2
- Pyridoxine Metabolism: 1, 1
- Alternate Carbon source: 1, 0
- Oxidoreduction of electron transfer metabolites: 1, 1
- SUCC transport: 1, 1
- Cofactor and Prosthetic Group Metabolism: 1, 3

Biomass reaction Biomass reaction: 0.000215957 10-Formyltetrahydrofolate + 0.497466 L-Alanine + 0.000215957 S-Adenosyl-L-methionine + 0.286451 L-Arginine + 0.233442 L-Asparagine + 0.233442 L-Aspartate + 52.4155 ATP + 0.00504062 Calcium + 0.00504062 Chloride + 0.000557809 Coenzyme A + 9.68419e-05 Co2+ + 0.129292 CTP + 0.000686609 Cu2+ + 0.0886878 L-Cysteine + 0.0253397 DATP + 0.0261638 DCTP + 0.0261638 DGTP + 0.0253397 DTTP + 0.000215957 Flavin adenine dinucleotide oxidized + 0.00650293 Fe2+ + 0.00756142 Fe3+ + 0.254849 L-Glutamine + 0.254849 L-Glutamate + 0.59329 Glycine + 0.208303 GTP + 47.0666 H2O + 0.0917461 L-Histidine + 0.281354 L-Isoleucine + 0.189029 Potassium + 0.436303 L-Leucine + 0.332324 L-Lysine + 0.148832 L-Methionine + 0.00840103 Magnesium + 0.000215957 5,10-Methylenetetrahydrofolate + 0.000669178 Mn2+ + 9.68419e-05 Menaquinol 8 + 0.00177318 Nicotinamide adenine dinucleotide + 0.000432883 Nicotinamide adenine dinucleotide phosphate + 0.179414 L-Phenylalanine + 0.214074 L-Proline + 0.000215957 Pyridoxal 5'-phosphate + 0.000215957 Riboflavin + 0.208977 L-Serine + 0.004201 Sulfate + 0.000215957 5,6,7,8-Tetrahydrofolate + 0.000215957 Thiamine diphosphate + 0.245675 L-Threonine + 0.0550478 L-Tryptophan + 0.133541 L-Tyrosine + 0.0968419 Undecaprenyl-diphospho-N-acetylmuramoyl-(N-acetylglucosamine)-L-ala-D-glu-meso-2,6-diaminopimeloyl-D-ala-D-ala + 0.139553 UTP + 0.409798 L-Valine + 0.000330231 Zinc => 52.2462 ADP + 52.2462 H+ + 52.242 Phosphate + 0.749462 Diphosphate